Tetrahydrofolylpolyglutamate biosynthesis in Panicum hallii var. hallii

Class: Cofactor biosynthesis. Proteins placed by automatic annotation (unreviewed entries).

Member: tetrahydrofolate synthase (EC 6.3.2.17). Genes: GQ55_9G192900 (A0A2T7C500), GQ55_9G645400 (A0A2T7CIQ4)
  (6S)-5,6,7,8-tetrahydrofolyl-(gamma-L-Glu)(n) + L-glutamate + ATP = (6S)-5,6,7,8-tetrahydrofolyl-(gamma-L-Glu)(n+1) + ADP + phosphate + H(+) [RHEA:10580]
